# Carbohydrate metabolism > nucleotide sugar biosynthesis > GDP-L-fucose biosynthesis > de novo biosynthesis

Organism: Oryza sativa Kitaake
Source: MapMan bin assignment (PLAZA 5.0)

Carbohydrate metabolism > nucleotide sugar biosynthesis > GDP-L-fucose biosynthesis > de novo biosynthesis > GDP-D-mannose 4,6-dehydratase (MUR1) (1):
- OsKitaake06g025800

Carbohydrate metabolism > nucleotide sugar biosynthesis > GDP-L-fucose biosynthesis > de novo biosynthesis > GDP-L-fucose synthase (2):
OsKitaake06g236200, OsKitaake06g236300

Identifier: 3.13.2.1
Parent bin: Carbohydrate metabolism > nucleotide sugar biosynthesis > GDP-L-fucose biosynthesis
Child terms with annotated genes: Carbohydrate metabolism > nucleotide sugar biosynthesis > GDP-L-fucose biosynthesis > de novo biosynthesis > GDP-D-mannose 4,6-dehydratase (MUR1) (1); Carbohydrate metabolism > nucleotide sugar biosynthesis > GDP-L-fucose biosynthesis > de novo biosynthesis > GDP-L-fucose synthase (2)
